beta-Lactam resistance - Oceanihabitans sp. IOP_32
KEGG pathway oci01501
Organism: Oceanihabitans sp. IOP_32 (Prokaryotes > Bacteria > Bacteroidota > Oceanihabitans)
The steps and any description are KEGG's general ones. This genome's genes are matched to them by orthology.
Only part of this genome's gene assignments is listed here.
Class: Human Diseases > Drug resistance: antimicrobial

Interactions and regulation (reference wiring, genes placed by orthology)
* FEZ18_01095 [nagZ] indirectly inhibits FEZ18_08090 [blaI].
* beta-Lactam antibiotics inhibits FEZ18_06035 [mrcA]/FEZ18_07810 [mrcA], mrdA, FEZ18_03585 [ftsI] and FEZ18_05415 [tolC]/FEZ18_04210 [oprM].

Genes
* FEZ18_01095: beta-N-acetylglucosaminidase [K01207; EC 3.2.1.52]
* FEZ18_08090: BlaI/MecI/CopY family transcriptional regulator [K02171]
* FEZ18_03585: penicillin-binding protein [K03587; EC 3.4.16.4]
* FEZ18_06035: penicillin-binding protein [K05366; EC 2.4.99.28, 3.4.16.4]
* FEZ18_07810: penicillin-binding protein [K05366; EC 2.4.99.28, 3.4.16.4]
* mrdA (FEZ18_02660): penicillin-binding protein 2 [K05515; EC 3.4.16.4]
* FEZ18_05415: TolC family protein [K12340]
* FEZ18_04210: TolC family protein [K18139]
